RNA processing > organelle machinery > post-transcriptional gene expression regulation > plastidial mRNA processing factor (CRP1)
Fragaria vesca, MapMan bin assignment (PLAZA 5.0)

Identifier: 16.11.5.2
Parent bin: RNA processing > organelle machinery > post-transcriptional gene expression regulation

Genes assigned to this bin (1):
- FvH4_2g37460
